Arginine and proline metabolism - Mariprofundus aestuarium
KEGG pathway maes00330
Organism: Mariprofundus aestuarium (Prokaryotes > Bacteria > other Pseudomonadota > Mariprofundus)
The steps and any description are KEGG's general ones. This genome's genes are matched to them by orthology.
Class: Metabolism > Amino acid metabolism

## Proline biosynthesis, glutamate => proline (module M00015, complete in this genome)
1. L-Glutamate => L-Glutamyl 5-phosphate. ATP + L-Glutamate <=> ADP + L-Glutamyl 5-phosphate (R00239, EC 2.7.2.11). Catalysed by glutamate 5-kinase: Ga0123461_2415.
2. L-Glutamyl 5-phosphate => L-Glutamate 5-semialdehyde. L-Glutamate 5-semialdehyde + Orthophosphate + NADP+ <=> L-Glutamyl 5-phosphate + NADPH + H+ (R03313, EC 1.2.1.41). Catalysed by glutamate-5-semialdehyde dehydrogenase: Ga0123461_2414.
3. L-Glutamate 5-semialdehyde <=> (S)-1-Pyrroline-5-carboxylate. L-Glutamate 5-semialdehyde <=> (S)-1-Pyrroline-5-carboxylate + H2O (R03314). Non-enzymatic.
4. (S)-1-Pyrroline-5-carboxylate <=> L-Proline. L-Proline + NADP+ <=> (S)-1-Pyrroline-5-carboxylate + NADPH + H+ (R01251, EC 1.5.1.2). Catalysed by pyrroline-5-carboxylate reductase: Ga0123461_1705.

## Polyamine biosynthesis, arginine => agmatine => putrescine => spermidine (module M00133, partly present)
1. L-Arginine => Agmatine. L-Arginine <=> Agmatine + CO2 (R00566, EC 4.1.1.19). Catalysed by arginine decarboxylase: Ga0123461_2025.
2. Agmatine => Putrescine. Agmatine + H2O <=> Putrescine + Urea (R01157, EC 3.5.3.11). Catalysed by agmatinase: Ga0123461_1995.
3. New starting compound: S-Adenosyl-L-methionine => S-Adenosylmethioninamine. Reaction R00178. No gene is listed for this step.
4. S-Adenosylmethioninamine + Putrescine => Spermidine. S-Adenosylmethioninamine + Putrescine <=> 5'-Methylthioadenosine + Spermidine (R01920, EC 2.5.1.16). Catalysed by spermidine synthase: Ga0123461_0527.

## Further reactions
* (S)-1-Pyrroline-5-carboxylate <=> L-Proline. L-Proline + NAD+ <=> (S)-1-Pyrroline-5-carboxylate + NADH + H+ (R01248, EC 1.5.1.2). Catalysed by pyrroline-5-carboxylate reductase: Ga0123461_1705.
* Agmatine => N1-[(S)-3-amino-3-carboxypropyl]agmatine. N1-[(S)-3-amino-3-carboxypropyl]agmatine + NADP+ + H2O <=> Agmatine + L-Aspartate 4-semialdehyde + NADPH + H+ (R13291, EC 1.5.1.55). Catalysed by carboxyaminopropylagmatine dehydrogenase: Ga0123461_1996.
* N1-[(S)-3-amino-3-carboxypropyl]agmatine => N1-(3-Aminopropyl)agmatine. N1-[(S)-3-amino-3-carboxypropyl]agmatine <=> N1-(3-Aminopropyl)agmatine + CO2 (R13284, EC 4.1.1.127). Catalysed by carboxyaminopropylagmatine decarboxylase: Ga0123461_1997.
* Creatinine <=> Creatine. Creatinine + H2O <=> Creatine (R01884, EC 3.5.2.10). Catalysed by creatinine amidohydrolase: Ga0123461_0655.
* Creatinine => N-Methylhydantoin. Creatinine + H2O <=> N-Methylhydantoin + Ammonia (R02922, EC 3.5.4.21). Catalysed by cytosine/creatinine deaminase: Ga0123461_0241.
* N-Methylhydantoin <=> N-Carbamoylsarcosine. ATP + N-Methylhydantoin + 2 H2O <=> ADP + Orthophosphate + N-Carbamoylsarcosine (R03187, EC 3.5.2.14). Catalysed by N-methylhydantoinase A: Ga0123461_1431; N-methylhydantoinase B: Ga0123461_1430.
* L-1-Pyrroline-3-hydroxy-5-carboxylate => Hydroxyproline. Hydroxyproline + NAD+ <=> L-1-Pyrroline-3-hydroxy-5-carboxylate + NADH + H+ (R03291, EC 1.5.1.2). Catalysed by pyrroline-5-carboxylate reductase: Ga0123461_1705.
* L-1-Pyrroline-3-hydroxy-5-carboxylate => Hydroxyproline. Hydroxyproline + NADP+ <=> L-1-Pyrroline-3-hydroxy-5-carboxylate + NADPH + H+ (R03293, EC 1.5.1.2). Catalysed by pyrroline-5-carboxylate reductase: Ga0123461_1705.
* L-erythro-4-Hydroxyglutamate => (4R)-4-Hydroxy-2-oxoglutarate. L-erythro-4-Hydroxyglutamate + 2-Oxoglutarate <=> (4R)-4-Hydroxy-2-oxoglutarate + L-Glutamate (R05052, EC 2.6.1.1). Catalysed by aspartate aminotransferase: Ga0123461_0725.
* L-erythro-4-Hydroxyglutamate => (4R)-4-Hydroxy-2-oxoglutarate. D-Aspartate + (4R)-4-Hydroxy-2-oxoglutarate <=> Oxaloacetate + L-erythro-4-Hydroxyglutamate (R05053, EC 2.6.1.21). Catalysed by D-alanine transaminase: Ga0123461_1478.

## Modules complete in this genome
* Proline biosynthesis, glutamate => proline (M00015)
